MapMan bin: Protein homeostasis > protein quality control > cytosolic  Hsp70 chaperone system > nucleotide exchange factor (BAG)
Species: Marchantia polymorpha
Database: MapMan bin assignment (PLAZA 5.0)
Identifier: 19.1.5.4
Parent bin: Protein homeostasis > protein quality control > cytosolic  Hsp70 chaperone system

Genes assigned to this bin (1):
- Mapoly0056s0101
